Organism: Chondrus crispus
Source: MapMan bin assignment (Mercator4 X4, Ensembl Plants 39)

Genes assigned to this bin (1):
- CHC_T00009185001 (20S core proteasome subunit beta 2)

MapMan bin: Protein degradation > 26S proteasome > 20S core protease > beta-type subunits > beta type-2 component
Identifier: 19.2.1.2.2
Parent bin: Protein degradation > 26S proteasome > 20S core protease > beta-type subunits
